Fatty acid biosynthesis in Kocuria sediminis

Class: Lipid metabolism. Proteins placed by automatic annotation (unreviewed entries).

Member: beta-ketoacyl-[acyl-carrier-protein] synthase III (EC 2.3.1.180). Genes: fabH (GMA12_01760, A0A6N8GI04)
  malonyl-[ACP] + acetyl-CoA + H(+) = 3-oxobutanoyl-[ACP] + CO2 + CoA [RHEA:12080]
Member: beta-ketoacyl-[acyl-carrier-protein] synthase I (EC 2.3.1.41); beta-ketoacyl-[acyl-carrier-protein] synthase II (EC 2.3.1.179). Genes: GMA12_01750 (A0A6N8GLQ4)
  a fatty acyl-[ACP] + malonyl-[ACP] + H(+) = a 3-oxoacyl-[ACP] + holo-[ACP] + CO2 [RHEA:22836]
  (9Z)-hexadecenoyl-[ACP] + malonyl-[ACP] + H(+) = 3-oxo-(11Z)-octadecenoyl-[ACP] + holo-[ACP] + CO2 [RHEA:55040]
Other members. Genes: acpP (GMA12_01755, A0A6N8GFB1), GMA12_09470 (A0A6N8GRB2)
